(R)-pantothenate biosynthesis in Nonomuraea endophytica

Class: Cofactor biosynthesis. Proteins placed by automatic annotation (unreviewed entries).

Sub-pathway: (R)-pantoate from 3-methyl-2-oxobutanoate
Step 1 of 2: 3-methyl-2-oxobutanoate hydroxymethyltransferase (EC 2.1.2.11). Genes: panB (HNR40_007945, A0A7W8EIV8)
  (6R)-5,10-methylene-5,6,7,8-tetrahydrofolate + 3-methyl-2-oxobutanoate + H2O = 2-dehydropantoate + (6S)-5,6,7,8-tetrahydrofolate [RHEA:11824]

Sub-pathway: beta-alanine from L-aspartate
Step 1 of 1: aspartate 1-decarboxylase (EC 4.1.1.11). Genes: panD (HNR40_003443, A0A7W8A1U0)
  L-aspartate + H(+) = beta-alanine + CO2 [RHEA:19497]

Sub-pathway: (R)-pantothenate from (R)-pantoate and beta-alanine
Step 1 of 1: pantoate--beta-alanine ligase (AMP-forming) (EC 6.3.2.1). Genes: panC (HNR40_008324, A0A7W8AB36)
  (R)-pantoate + beta-alanine + ATP = (R)-pantothenate + AMP + diphosphate + H(+) [RHEA:10912]
